AGORA2 Mitsuokella jalaludinii ERR1022286: Transport, periplasmatic
Organism: Mitsuokella jalaludinii ERR1022286
255 reactions.
Reactions are grouped by the subsystem they have in other AGORA2 strains.

1. meso-2,6-Diaminoheptanedioate diffusion extracellular to periplasm
   meso-2,6-Diaminoheptanedioate [extracellular] <-> meso-2,6-Diaminoheptanedioate [periplasm]

2. meso-2,6-Diaminoheptanedioate transport via proton symport, reversible, periplasmatic
   meso-2,6-Diaminoheptanedioate [periplasm] + H+ [periplasm] <-> meso-2,6-Diaminoheptanedioate [cytoplasm] + H+ [cytoplasm]

3. N-acetyl-D-glucosamine diffusion extracellular to periplasm
   N-acetyl-D-glucosamine [extracellular] <-> N-acetyl-D-glucosamine [periplasm]

4. N-Acetyl-D-glucosamine transport via PEP:Pyr PTS, periplasmatic
   N-acetyl-D-glucosamine [periplasm] + Phosphoenolpyruvate [cytoplasm] -> N-acetyl-D-glucosamine 6-phosphate(2-) [cytoplasm] + Pyruvate [cytoplasm]

5. acetate diffusion extracellular to periplasm
   Acetate [extracellular] <-> Acetate [periplasm]

6. acetate transporter, periplasmatic
   Acetate [periplasm] <-> Acetate [cytoplasm]

7. 2-Oxoglutarate diffusion extracellular to periplasm
   2-Oxoglutarate [extracellular] <-> 2-Oxoglutarate [periplasm]

8. 2-oxoglutarate reversible transport via symport, periplasmatic
   2-Oxoglutarate [periplasm] + H+ [periplasm] <-> 2-Oxoglutarate [cytoplasm] + H+ [cytoplasm]

9. L-alanyl-L-aspartate diffusion extracellular to periplasm
   L-alanyl-L-aspartate [extracellular] <-> L-alanyl-L-aspartate [periplasm]

10. L-alanyl-L-aspartate transport via ABC system, periplasmatic
   L-alanyl-L-aspartate [periplasm] + ATP [cytoplasm] + H2O [cytoplasm] -> ADP [cytoplasm] + L-alanyl-L-aspartate [cytoplasm] + H+ [cytoplasm] + phosphate [cytoplasm]

11. L-alanyl-L-glutamine diffusion extracellular to periplasm
   L-alanyl-L-glutamine [extracellular] <-> L-alanyl-L-glutamine [periplasm]

12. L-alanyl-L-glutamine transport via ABC system, periplasmatic
   L-alanyl-L-glutamine [periplasm] + ATP [cytoplasm] + H2O [cytoplasm] -> ADP [cytoplasm] + L-alanyl-L-glutamine [cytoplasm] + H+ [cytoplasm] + phosphate [cytoplasm]

13. L-alanyl-L-glutamate diffusion extracellular to periplasm
   L-alanyl-L-glutamate [extracellular] <-> L-alanyl-L-glutamate [periplasm]

14. L-alanyl-L-glutamate transport via ABC system, periplasmatic
   L-alanyl-L-glutamate [periplasm] + ATP [cytoplasm] + H2O [cytoplasm] -> ADP [cytoplasm] + L-alanyl-L-glutamate [cytoplasm] + H+ [cytoplasm] + phosphate [cytoplasm]

15. L-alanylglycine diffusion extracellular to periplasm
   L-alanylglycine [extracellular] <-> L-alanylglycine [periplasm]

16. L-alanylglycine transport via ABC system, periplasmatic
   L-alanylglycine [periplasm] + ATP [cytoplasm] + H2O [cytoplasm] -> ADP [cytoplasm] + L-alanylglycine [cytoplasm] + H+ [cytoplasm] + phosphate [cytoplasm]

17. L-alanyl-L-histidine diffusion extracellular to periplasm
   L-alanyl-L-histidine [extracellular] <-> L-alanyl-L-histidine [periplasm]

18. L-alanyl-L-histidine transport via ABC system, periplasmatic
   L-alanyl-L-histidine [periplasm] + ATP [cytoplasm] + H2O [cytoplasm] -> ADP [cytoplasm] + L-alanyl-L-histidine [cytoplasm] + H+ [cytoplasm] + phosphate [cytoplasm]

19. L-alanyl-L-leucine diffusion extracellular to periplasm
   L-alanyl-L-leucine [extracellular] <-> L-alanyl-L-leucine [periplasm]

20. L-alanyl-L-leucine transport via ABC system, periplasmatic
   L-alanyl-L-leucine [periplasm] + ATP [cytoplasm] + H2O [cytoplasm] -> ADP [cytoplasm] + L-alanyl-L-leucine [cytoplasm] + H+ [cytoplasm] + phosphate [cytoplasm]

21. L-alanyl-L-threonine diffusion extracellular to periplasm
   L-alanyl-L-threonine [extracellular] <-> L-alanyl-L-threonine [periplasm]

22. L-alanyl-L-threonine transport via ABC system, periplasmatic
   L-alanyl-L-threonine [periplasm] + ATP [cytoplasm] + H2O [cytoplasm] -> ADP [cytoplasm] + L-alanyl-L-threonine [cytoplasm] + H+ [cytoplasm] + phosphate [cytoplasm]

23. L-alanine diffusion extracellular to periplasm
   L-alanine [extracellular] <-> L-alanine [periplasm]

24. Alanine-Sodium symporter, periplasmatic
   L-alanine [periplasm] + Sodium [periplasm] <-> L-alanine [cytoplasm] + Sodium [cytoplasm]

25. Allantoin diffusion extracellular to periplasm
   Allantoin [extracellular] <-> Allantoin [periplasm]

26. Allatoin transport in via proton symport, periplasmatic
   Allantoin [periplasm] + H+ [periplasm] <-> Allantoin [cytoplasm] + H+ [cytoplasm]

27. L-arabinose diffusion extracellular to periplasm
   L-arabinose [extracellular] <-> L-arabinose [periplasm]

28. L-arabinose transport via ABC system, periplasmatic, EC 3.6.3.17
   L-arabinose [periplasm] + ATP [cytoplasm] + H2O [cytoplasm] -> ADP [cytoplasm] + L-arabinose [cytoplasm] + H+ [cytoplasm] + phosphate [cytoplasm]

29. L-arabinose transport via proton symport, periplasmatic
   L-arabinose [periplasm] + H+ [periplasm] <-> L-arabinose [cytoplasm] + H+ [cytoplasm]

30. Arbutin diffusion extracellular to periplasm
   Arbutin [extracellular] <-> Arbutin [periplasm]

31. arbutin transport via PEP:Pyr PTS, periplasmatic
   Arbutin [periplasm] + Phosphoenolpyruvate [cytoplasm] -> Arbutin 6-phosphate [cytoplasm] + Pyruvate [cytoplasm]

32. L-asparagine diffusion extracellular to periplasm
   L-asparagine [extracellular] <-> L-asparagine [periplasm]

33. L-asparagine reversible transport via proton symport, periplasmatic
   L-asparagine [periplasm] + H+ [periplasm] <-> L-asparagine [cytoplasm] + H+ [cytoplasm]

34. (R)-3-hydroxybutyrate diffusion extracellular to periplasm
   (R)-3-hydroxybutyrate [extracellular] <-> (R)-3-hydroxybutyrate [periplasm]

35. Transport of (R)-3-hydroxybutanoate [extraorganism-cytosol](passive), periplasmatic
   (R)-3-hydroxybutyrate [periplasm] <-> (R)-3-hydroxybutyrate [cytoplasm]

36. Biotin diffusion extracellular to periplasm
   Biotin [extracellular] <-> Biotin [periplasm]

37. Biotin transport via ABC system, periplasmatic
   ATP [cytoplasm] + Biotin [periplasm] + H2O [cytoplasm] -> ADP [cytoplasm] + Biotin [cytoplasm] + H+ [cytoplasm] + phosphate [cytoplasm]

38. Benzamide transport via proton symport, periplasm
   Benzamide [periplasm] + H+ [periplasm] <-> Benzamide [cytoplasm] + H+ [cytoplasm]

39. beta-glucuronidase reaction product export Benzoate, periplasmatic
   benzoate [cytoplasm] -> benzoate [periplasm]

40. benzoate diffusion extracellular to periplasm
   benzoate [extracellular] <-> benzoate [periplasm]

41. calcium(2+) diffusion extracellular to periplasm, EC 3.6.3.8
   calcium(2+) [extracellular] <-> calcium(2+) [periplasm]

42. Calcium transport via proton antiport, irreversible, periplasmatic
   calcium(2+) [periplasm] + H+ [cytoplasm] -> calcium(2+) [cytoplasm] + H+ [periplasm]

43. cadmium transport out via ABC system, periplasmatic
   ATP [cytoplasm] + Cadmium [cytoplasm] + H2O [cytoplasm] -> ADP [cytoplasm] + Cadmium [periplasm] + H+ [cytoplasm] + phosphate [cytoplasm]

44. cadmium transport out via antiport, reversible, periplasmatic
   Cadmium [cytoplasm] + H+ [periplasm] + potassium [periplasm] <-> Cadmium [periplasm] + H+ [cytoplasm] + potassium [cytoplasm]

45. Cadmium diffusion extracellular to periplasm
   Cadmium [extracellular] <-> Cadmium [periplasm]

46. potassium transport via uniport reversible (facilitated diffusion), periplasmatic
   potassium [periplasm] <-> potassium [cytoplasm]

47. potassium proton antiporter irreversible, periplasmatic
   H+ [periplasm] + potassium [cytoplasm] -> H+ [cytoplasm] + potassium [periplasm]

48. potassium diffusion extracellular to periplasm
   potassium [extracellular] <-> potassium [periplasm]

49. ZN2t4, periplasmatic
   H+ [periplasm] + potassium [periplasm] + Zinc [cytoplasm] <-> H+ [cytoplasm] + potassium [cytoplasm] + Zinc [periplasm]

50. Zinc diffusion extracellular to periplasm
   Zinc [extracellular] <-> Zinc [periplasm]

51. zinc transport via ABC system, periplasmatic, EC 3.6.3.5
   ATP [cytoplasm] + H2O [cytoplasm] + Zinc [periplasm] -> ADP [cytoplasm] + H+ [cytoplasm] + phosphate [cytoplasm] + Zinc [cytoplasm]

52. cellobiose diffusion extracellular to periplasm
   cellobiose [extracellular] <-> cellobiose [periplasm]

53. cellobiose transport via PEPPyr PTS, periplasmatic
   cellobiose [periplasm] + Phosphoenolpyruvate [cytoplasm] -> 6-Phospho-beta-D-glucosyl-(1,4)-D-glucose [cytoplasm] + Pyruvate [cytoplasm]

54. L-cysteinylglycine diffusion extracellular to periplasm
   L-cysteinylglycine [extracellular] <-> L-cysteinylglycine [periplasm]

55. L-cysteinylglycine transport via ABC system, periplasmatic
   ATP [cytoplasm] + L-cysteinylglycine [periplasm] + H2O [cytoplasm] -> ADP [cytoplasm] + L-cysteinylglycine [cytoplasm] + H+ [cytoplasm] + phosphate [cytoplasm]

56. Choline diffusion extracellular to periplasm
   Choline [extracellular] <-> Choline [periplasm]

57. choline transport via proton symport, reversible, periplasmatic
   Choline [periplasm] + H+ [periplasm] <-> Choline [cytoplasm] + H+ [cytoplasm]

58. Citrate diffusion extracellular to periplasm
   Citrate [extracellular] <-> Citrate [periplasm]

59. iron (III) dicitrate transport via ABC system, periplasmatic
   ATP [cytoplasm] + 2 Citrate [periplasm] + Fe3+ [periplasm] + H2O [cytoplasm] -> ADP [cytoplasm] + 2 Citrate [cytoplasm] + Fe3+ [cytoplasm] + H+ [cytoplasm] + phosphate [cytoplasm]

60. Chloride diffusion extracellular to periplasm
   Chloride [extracellular] <-> Chloride [periplasm]

61. Major Facilitator(MFS) TCDB:2.A.1.14.6, periplasmatic
   Chloride [periplasm] <-> Chloride [cytoplasm]

62. carbon dioxide diffusion extracellular to periplasm
   CO2 [extracellular] <-> CO2 [periplasm]

63. CO2 Transporter via Diffusion, periplasmatic
   CO2 [periplasm] <-> CO2 [cytoplasm]

64. Co2+ diffusion extracellular to periplasm
   Co2+ [extracellular] <-> Co2+ [periplasm]

65. cobalt transport in/out via permease (no H+), periplasmatic
   Co2+ [cytoplasm] <-> Co2+ [periplasm]

66. cytosine diffusion extracellular to periplasm
   cytosine [extracellular] <-> cytosine [periplasm]

67. cytosine transport in via proton symport, periplasmatic
   cytosine [periplasm] + H+ [periplasm] -> cytosine [cytoplasm] + H+ [cytoplasm]

68. Cu2+ diffusion extracellular to periplasm
   Cu2+ [extracellular] <-> Cu2+ [periplasm]

69. Copper transport via ABC system, periplasmatic
   ATP [cytoplasm] + Cu2+ [periplasm] + H2O [cytoplasm] -> ADP [cytoplasm] + Cu2+ [cytoplasm] + H+ [cytoplasm] + phosphate [cytoplasm]

70. Copper export via ATPase, periplasmatic
   ATP [cytoplasm] + Cu2+ [cytoplasm] + H2O [cytoplasm] -> ADP [cytoplasm] + Cu2+ [periplasm] + H+ [cytoplasm] + phosphate [cytoplasm]

71. Dextrin diffusion extracellular to periplasm
   Dextrin [extracellular] <-> Dextrin [periplasm]

72. Dextrin uptake via ABC transporter, periplasmatic
   ATP [cytoplasm] + Dextrin [periplasm] + H2O [cytoplasm] -> ADP [cytoplasm] + Dextrin [cytoplasm] + H+ [cytoplasm] + phosphate [cytoplasm]

73. 2-deoxy-D-ribose diffusion extracellular to periplasm
   2-deoxy-D-ribose [extracellular] <-> 2-deoxy-D-ribose [periplasm]

74. Deoxyribose transport via ABC system, periplasmatic
   ATP [cytoplasm] + 2-deoxy-D-ribose [periplasm] + H2O [cytoplasm] -> ADP [cytoplasm] + 2-deoxy-D-ribose [cytoplasm] + H+ [cytoplasm] + phosphate [cytoplasm]

75. Fe2+ diffusion extracellular to periplasm
   Fe2+ [extracellular] <-> Fe2+ [periplasm]

76. iron (II) transport via ABC system, periplasmatic
   ATP [cytoplasm] + Fe2+ [periplasm] + H2O [cytoplasm] -> ADP [cytoplasm] + Fe2+ [cytoplasm] + H+ [cytoplasm] + phosphate [cytoplasm]

77. Fe3+ diffusion extracellular to periplasm
   Fe3+ [extracellular] <-> Fe3+ [periplasm]

78. iron (III) transport via ABC system, periplasmatic, EC 3.6.3.30
   ATP [cytoplasm] + Fe3+ [periplasm] + H2O [cytoplasm] -> ADP [cytoplasm] + Fe3+ [cytoplasm] + H+ [cytoplasm] + phosphate [cytoplasm]

79. Folate diffusion extracellular to periplasm
   Folate [extracellular] <-> Folate [periplasm]

80. FOLt, periplasmatic
   Folate [periplasm] + H+ [periplasm] <-> Folate [cytoplasm] + H+ [cytoplasm]

81. Formate diffusion extracellular to periplasm
   Formate [extracellular] <-> Formate [periplasm]

82. formate transport via diffusion, periplasmatic
   Formate [periplasm] <-> Formate [cytoplasm]

83. D-Fructose diffusion extracellular to periplasm
   D-Fructose [extracellular] <-> D-Fructose [periplasm]

84. D-fructose transport via PEP:Pyr PTS, periplasmatic
   D-Fructose [periplasm] + Phosphoenolpyruvate [cytoplasm] -> D-Fructose 1-phosphate [cytoplasm] + Pyruvate [cytoplasm]

85. Fumarate diffusion extracellular to periplasm
   Fumarate [extracellular] <-> Fumarate [periplasm]

86. fumarate irreversible transport via symport, periplasmatic
   Fumarate [periplasm] + H+ [periplasm] -> Fumarate [cytoplasm] + H+ [cytoplasm]

87. galactitol diffusion extracellular to periplasm
   galactitol [extracellular] <-> galactitol [periplasm]

88. Galactitol transport via PEP:Pyr PTS, periplasmatic
   galactitol [periplasm] + Phosphoenolpyruvate [cytoplasm] -> Galactitol 1-phosphate [cytoplasm] + Pyruvate [cytoplasm]

89. D-Galactose diffusion extracellular to periplasm
   D-Galactose [extracellular] <-> D-Galactose [periplasm]

90. D-galactose transport via ABC system, periplasmatic, EC 3.6.3.17
   ATP [cytoplasm] + D-Galactose [periplasm] + H2O [cytoplasm] -> ADP [cytoplasm] + D-Galactose [cytoplasm] + H+ [cytoplasm] + phosphate [cytoplasm]

91. D-Galactose Transport via Proton Symport, periplasmatic
   D-Galactose [periplasm] + 2 H+ [periplasm] <-> D-Galactose [cytoplasm] + 2 H+ [cytoplasm]

92. D-Glucosamine diffusion extracellular to periplasm
   D-Glucosamine [extracellular] <-> D-Glucosamine [periplasm]

93. D-glucosamine transport via PEP:Pyr PTS, periplasmatic
   D-Glucosamine [periplasm] + Phosphoenolpyruvate [cytoplasm] -> D-Glucosamine 6-phosphate [cytoplasm] + Pyruvate [cytoplasm]

94. D-glucose diffusion extracellular to periplasm
   D-glucose [extracellular] <-> D-glucose [periplasm]

95. D-glucose transport via ABC system, periplasmatic, EC 3.6.3.17
   ATP [cytoplasm] + D-glucose [periplasm] + H2O [cytoplasm] -> ADP [cytoplasm] + D-glucose [cytoplasm] + H+ [cytoplasm] + phosphate [cytoplasm]

96. D-glucose transport via PEP:Pyr PTS, periplasmatic
   D-glucose [periplasm] + Phosphoenolpyruvate [cytoplasm] -> D-Glucose 6-phosphate [cytoplasm] + Pyruvate [cytoplasm]

97. D-glucose transport in via proton symport, periplasmatic
   D-glucose [periplasm] + H+ [periplasm] -> D-glucose [cytoplasm] + H+ [cytoplasm]

98. L-glutamine diffusion extracellular to periplasm
   L-glutamine [extracellular] <-> L-glutamine [periplasm]

99. L-glutamine transport via ABC system, periplasmatic, EC 3.6.3.21
   ATP [cytoplasm] + L-glutamine [periplasm] + H2O [cytoplasm] -> ADP [cytoplasm] + L-glutamine [cytoplasm] + H+ [cytoplasm] + phosphate [cytoplasm]

100. L-glutamate diffusion extracellular to periplasm
   L-glutamate [extracellular] <-> L-glutamate [periplasm]

101. L-glutamate transport via proton symport, reversible, periplasmatic
   L-glutamate [periplasm] + H+ [periplasm] <-> L-glutamate [cytoplasm] + H+ [cytoplasm]

102. Major Facilitator (Mfs) Tcdb:2.A.18.6.3, periplasmatic
   L-glutamate [periplasm] + Sodium [periplasm] -> L-glutamate [cytoplasm] + Sodium [cytoplasm]

103. Glycyl-L-asparagine diffusion extracellular to periplasm
   Glycyl-L-asparagine [extracellular] <-> Glycyl-L-asparagine [periplasm]

104. Glycyl-L-asparagine transport via ABC system, periplasmatic
   ATP [cytoplasm] + Glycyl-L-asparagine [periplasm] + H2O [cytoplasm] -> ADP [cytoplasm] + Glycyl-L-asparagine [cytoplasm] + H+ [cytoplasm] + phosphate [cytoplasm]

105. Glycyl-L-aspartate diffusion extracellular to periplasm
   Glycyl-L-aspartate [extracellular] <-> Glycyl-L-aspartate [periplasm]

106. Glycyl-L-aspartate transport via ABC system, periplasmatic
   ATP [cytoplasm] + Glycyl-L-aspartate [periplasm] + H2O [cytoplasm] -> ADP [cytoplasm] + Glycyl-L-aspartate [cytoplasm] + H+ [cytoplasm] + phosphate [cytoplasm]

107. Gly-Cys diffusion extracellular to periplasm
   Gly-Cys [extracellular] <-> Gly-Cys [periplasm]

108. Gly-Cys ABC transporter, periplasmatic
   ATP [cytoplasm] + Gly-Cys [periplasm] + H2O [cytoplasm] -> ADP [cytoplasm] + Gly-Cys [cytoplasm] + H+ [cytoplasm] + phosphate [cytoplasm]

109. Glycerol diffusion extracellular to periplasm
   Glycerol [extracellular] <-> Glycerol [periplasm]

110. Glycerol Transport via Channel, periplasmatic
   Glycerol [cytoplasm] <-> Glycerol [periplasm]

111. Glycyl-L-glutamine diffusion extracellular to periplasm
   Glycyl-L-glutamine [extracellular] <-> Glycyl-L-glutamine [periplasm]

112. Glycyl-L-glutamine transport via ABC system, periplasmatic
   ATP [cytoplasm] + Glycyl-L-glutamine [periplasm] + H2O [cytoplasm] -> ADP [cytoplasm] + Glycyl-L-glutamine [cytoplasm] + H+ [cytoplasm] + phosphate [cytoplasm]

113. Glycyl-L-glutamate diffusion extracellular to periplasm
   Glycyl-L-glutamate [extracellular] <-> Glycyl-L-glutamate [periplasm]

114. Glycyl-L-glutamate transport via ABC system, periplasmatic
   ATP [cytoplasm] + Glycyl-L-glutamate [periplasm] + H2O [cytoplasm] -> ADP [cytoplasm] + Glycyl-L-glutamate [cytoplasm] + H+ [cytoplasm] + phosphate [cytoplasm]

115. Glycylleucine diffusion extracellular to periplasm
   Glycylleucine [extracellular] <-> Glycylleucine [periplasm]

116. Transport of Glycylleucine by the Apical Pept1 Amino Acid Transporters, periplasmatic
   Glycylleucine [periplasm] + H+ [periplasm] -> Glycylleucine [cytoplasm] + H+ [cytoplasm]

117. Glycyl-L-methionine diffusion extracellular to periplasm
   Glycyl-L-methionine [extracellular] <-> Glycyl-L-methionine [periplasm]

118. Glycyl-L-methionine transport via ABC system, periplasmatic
   ATP [cytoplasm] + Glycyl-L-methionine [periplasm] + H2O [cytoplasm] -> ADP [cytoplasm] + Glycyl-L-methionine [cytoplasm] + H+ [cytoplasm] + phosphate [cytoplasm]

119. Glycylphenylalanine diffusion extracellular to periplasm
   Glycylphenylalanine [extracellular] <-> Glycylphenylalanine [periplasm]

120. Glycyl-L-phenylalanine transport via ABC system, periplasmatic
   ATP [cytoplasm] + Glycylphenylalanine [periplasm] + H2O [cytoplasm] -> ADP [cytoplasm] + Glycylphenylalanine [cytoplasm] + H+ [cytoplasm] + phosphate [cytoplasm]

121. Glycylproline diffusion extracellular to periplasm
   Glycylproline [extracellular] <-> Glycylproline [periplasm]

122. Glycyl-L-proline transport via ABC system, periplasmatic
   ATP [cytoplasm] + Glycylproline [periplasm] + H2O [cytoplasm] -> ADP [cytoplasm] + Glycylproline [cytoplasm] + H+ [cytoplasm] + phosphate [cytoplasm]

123. Glycyl-L-tyrosine diffusion extracellular to periplasm
   Glycyl-L-tyrosine [extracellular] <-> Glycyl-L-tyrosine [periplasm]

124. Glycyl-L-tyrosine transport via ABC system, periplasmatic
   ATP [cytoplasm] + Glycyl-L-tyrosine [periplasm] + H2O [cytoplasm] -> ADP [cytoplasm] + Glycyl-L-tyrosine [cytoplasm] + H+ [cytoplasm] + phosphate [cytoplasm]

125. Glycine diffusion extracellular to periplasm
   Glycine [extracellular] <-> Glycine [periplasm]

126. glycine reversible transport via sodium symport, periplasmatic
   Glycine [periplasm] + Sodium [periplasm] <-> Glycine [cytoplasm] + Sodium [cytoplasm]

127. Water diffusion extracellular to periplasm
   H2O [extracellular] <-> H2O [periplasm]

128. H2O Transport via Diffusion, periplasmatic
   H2O [periplasm] <-> H2O [cytoplasm]

129. Mercury (Hg+2) ABC transporter, periplasmatic
   ATP [cytoplasm] + H2O [cytoplasm] + Hg2+ [cytoplasm] -> ADP [cytoplasm] + H+ [cytoplasm] + Hg2+ [periplasm] + phosphate [cytoplasm]

130. Hg2+ diffusion extracellular to periplasm
   Hg2+ [extracellular] <-> Hg2+ [periplasm]

131. Hypoxanthine diffusion extracellular to periplasm
   Hypoxanthine [extracellular] <-> Hypoxanthine [periplasm]

132. Hypoxanthine Transport, periplasmatic
   Hypoxanthine [periplasm] <-> Hypoxanthine [cytoplasm]

133. proton diffusion extracellular to periplasm
   H+ [extracellular] <-> H+ [periplasm]

134. L-isoleucine diffusion extracellular to periplasm
   L-isoleucine [extracellular] <-> L-isoleucine [periplasm]

135. L-isoleucine transport via ABC system, periplasmatic
   ATP [cytoplasm] + H2O [cytoplasm] + L-isoleucine [periplasm] -> ADP [cytoplasm] + H+ [cytoplasm] + L-isoleucine [cytoplasm] + phosphate [cytoplasm]

136. L-isoleucine reversible transport via proton symport, periplasmatic
   H+ [periplasm] + L-isoleucine [periplasm] <-> H+ [cytoplasm] + L-isoleucine [cytoplasm]

137. myo-inositol diffusion extracellular to periplasm
   myo-inositol [extracellular] <-> myo-inositol [periplasm]

138. Transport of Inositol via Proton Symport, periplasmatic
   H+ [periplasm] + myo-inositol [periplasm] <-> H+ [cytoplasm] + myo-inositol [cytoplasm]

139. D-lactate diffusion extracellular to periplasm
   D-lactate [extracellular] <-> D-lactate [periplasm]

140. D-Lactate Transport via Proton Symport, periplasmatic
   H+ [periplasm] + D-lactate [periplasm] <-> H+ [cytoplasm] + D-lactate [cytoplasm]

141. L-lactate diffusion extracellular to periplasm
   L-lactate [extracellular] <-> L-lactate [periplasm]

142. L-Lactate Reversible Transport via Proton Symport, periplasmatic
   H+ [periplasm] + L-lactate [periplasm] <-> H+ [cytoplasm] + L-lactate [cytoplasm]

143. Lactose diffusion extracellular to periplasm
   Lactose [extracellular] <-> Lactose [periplasm]

144. lactose transport via ABC system (import), periplasmatic
   ATP [cytoplasm] + H2O [cytoplasm] + Lactose [periplasm] -> ADP [cytoplasm] + H+ [cytoplasm] + Lactose [cytoplasm] + phosphate [cytoplasm]

145. L-leucine diffusion extracellular to periplasm
   L-leucine [extracellular] <-> L-leucine [periplasm]

146. L-leucine transport via ABC system, periplasmatic
   ATP [cytoplasm] + H2O [cytoplasm] + L-leucine [periplasm] -> ADP [cytoplasm] + H+ [cytoplasm] + L-leucine [cytoplasm] + phosphate [cytoplasm]

147. L-leucine reversible transport via proton symport, periplasmatic
   H+ [periplasm] + L-leucine [periplasm] <-> H+ [cytoplasm] + L-leucine [cytoplasm]

148. L-lysine diffusion extracellular to periplasm
   L-lysine [extracellular] <-> L-lysine [periplasm]

149. L-lysine transport out via proton antiport reversible, periplasmatic
   H+ [periplasm] + L-lysine [cytoplasm] <-> H+ [cytoplasm] + L-lysine [periplasm]

150. Maltose diffusion extracellular to periplasm
   Maltose [extracellular] <-> Maltose [periplasm]

151. maltose transport via ABC system, periplasmatic, EC 3.6.3.19
   ATP [cytoplasm] + H2O [cytoplasm] + Maltose [periplasm] -> ADP [cytoplasm] + H+ [cytoplasm] + Maltose [cytoplasm] + phosphate [cytoplasm]

152. maltose transport via PEP:Pyr PTS, periplasmatic
   Maltose [periplasm] + Phosphoenolpyruvate [cytoplasm] -> Maltose 6-phosphate [cytoplasm] + Pyruvate [cytoplasm]

153. (S)-malate(2-) diffusion extracellular to periplasm
   L-malate [extracellular] <-> L-malate [periplasm]

154. na1[c]/malate symporter, periplasmatic
   L-malate [periplasm] + Sodium [periplasm] <-> L-malate [cytoplasm] + Sodium [cytoplasm]

155. L-malate reversible transport via proton symport, periplasmatic
   H+ [periplasm] + L-malate [periplasm] <-> H+ [cytoplasm] + L-malate [cytoplasm]

156. mannotriose (beta-1,4) diffusion extracellular to periplasm
   mannotriose (beta-1,4) [extracellular] <-> mannotriose (beta-1,4) [periplasm]

157. mannotriose transport via ABC transporter, periplasmatic
   ATP [cytoplasm] + H2O [cytoplasm] + mannotriose (beta-1,4) [periplasm] -> ADP [cytoplasm] + H+ [cytoplasm] + mannotriose (beta-1,4) [cytoplasm] + phosphate [cytoplasm]

158. D-Mannose diffusion extracellular to periplasm
   D-Mannose [extracellular] <-> D-Mannose [periplasm]

159. mannose transport via ABC transporter, periplasmatic
   ATP [cytoplasm] + H2O [cytoplasm] + D-Mannose [periplasm] -> ADP [cytoplasm] + H+ [cytoplasm] + D-Mannose [cytoplasm] + phosphate [cytoplasm]

160. D-mannose transport via PEP:Pyr PTS, periplasmatic
   D-Mannose [periplasm] + Phosphoenolpyruvate [cytoplasm] -> D-Mannose 6-phosphate [cytoplasm] + Pyruvate [cytoplasm]

161. Melibiose diffusion extracellular to periplasm
   Melibiose [extracellular] <-> Melibiose [periplasm]

162. melibiose transport via ABC system (import), periplasmatic
   ATP [cytoplasm] + H2O [cytoplasm] + Melibiose [periplasm] -> ADP [cytoplasm] + H+ [cytoplasm] + Melibiose [cytoplasm] + phosphate [cytoplasm]

163. L-methionyl-L-alanine diffusion extracellular to periplasm
   L-methionyl-L-alanine [extracellular] <-> L-methionyl-L-alanine [periplasm]

164. L-methionyl-L-alanine transport via ABC system, periplasmatic
   ATP [cytoplasm] + H2O [cytoplasm] + L-methionyl-L-alanine [periplasm] -> ADP [cytoplasm] + H+ [cytoplasm] + L-methionyl-L-alanine [cytoplasm] + phosphate [cytoplasm]

165. L-methionine-R-sulfoxide diffusion extracellular to periplasm
   L-methionine-R-sulfoxide [extracellular] <-> L-methionine-R-sulfoxide [periplasm]

166. L-methionine R-oxide transport via ABC system, periplasmatic
   ATP [cytoplasm] + H2O [cytoplasm] + L-methionine-R-sulfoxide [periplasm] -> ADP [cytoplasm] + H+ [cytoplasm] + L-methionine-R-sulfoxide [cytoplasm] + phosphate [cytoplasm]

167. L-Methionine Sulfoxide diffusion extracellular to periplasm
   L-Methionine Sulfoxide [extracellular] <-> L-Methionine Sulfoxide [periplasm]

168. L-methionine S-oxide transport via ABC system, periplasmatic
   ATP [cytoplasm] + H2O [cytoplasm] + L-Methionine Sulfoxide [periplasm] -> ADP [cytoplasm] + H+ [cytoplasm] + L-Methionine Sulfoxide [cytoplasm] + phosphate [cytoplasm]

169. D-Methionine diffusion extracellular to periplasm
   D-Methionine [extracellular] <-> D-Methionine [periplasm]

170. D-methionine transport via ABC system, periplasmatic
   ATP [cytoplasm] + H2O [cytoplasm] + D-Methionine [periplasm] -> ADP [cytoplasm] + H+ [cytoplasm] + D-Methionine [cytoplasm] + phosphate [cytoplasm]

171. L-methionine diffusion extracellular to periplasm
   L-methionine [extracellular] <-> L-methionine [periplasm]

172. L-methionine transport via ABC system, periplasmatic
   ATP [cytoplasm] + H2O [cytoplasm] + L-methionine [periplasm] -> ADP [cytoplasm] + H+ [cytoplasm] + L-methionine [cytoplasm] + phosphate [cytoplasm]

173. magnesium diffusion extracellular to periplasm
   magnesium [extracellular] <-> magnesium [periplasm]

174. magnesium transport via ABC system, periplasmatic
   ATP [cytoplasm] + H2O [cytoplasm] + magnesium [periplasm] -> ADP [cytoplasm] + H+ [cytoplasm] + magnesium [cytoplasm] + phosphate [cytoplasm]

175. magnesium transport in/out via permease (no H+), periplasmatic
   magnesium [cytoplasm] <-> magnesium [periplasm]

176. Mn2+ diffusion extracellular to periplasm
   Mn2+ [extracellular] <-> Mn2+ [periplasm]

177. manganese transport in via proton symport, periplasmatic
   H+ [periplasm] + Mn2+ [periplasm] -> H+ [cytoplasm] + Mn2+ [cytoplasm]

178. D-Mannitol diffusion extracellular to periplasm
   D-Mannitol [extracellular] <-> D-Mannitol [periplasm]

179. mannitol transport via PEP:Pyr PTS, periplasmatic
   D-Mannitol [periplasm] + Phosphoenolpyruvate [cytoplasm] -> D-Mannitol 1-phosphate [cytoplasm] + Pyruvate [cytoplasm]

180. Menaquinone 7 diffusion extracellular to periplasm
   Menaquinone 7 [extracellular] <-> Menaquinone 7 [periplasm]

181. Menaquinone secretion (menaquinone 7), periplasmatic
   Menaquinone 7 [periplasm] -> Menaquinone 7 [cytoplasm]

182. Sodium diffusion extracellular to periplasm
   Sodium [extracellular] <-> Sodium [periplasm]

183. sodium transport out via proton antiport, periplasmatic
   H+ [periplasm] + Sodium [cytoplasm] -> H+ [cytoplasm] + Sodium [periplasm]

184. Transport of Ammonium ion, periplasmatic
   Ammonium [periplasm] <-> Ammonium [cytoplasm]

185. Ammonium diffusion extracellular to periplasm
   Ammonium [extracellular] <-> Ammonium [periplasm]

186. NMN diffusion extracellular to periplasm
   NMN [extracellular] <-> NMN [periplasm]

187. NMN permease, periplasmatic
   NMN [periplasm] -> NMN [cytoplasm]

188. Nitrite diffusion extracellular to periplasm
   Nitrite [extracellular] <-> Nitrite [periplasm]

189. nitrite transport in via proton symport, irreversible, periplasmatic
   H+ [periplasm] + Nitrite [periplasm] -> H+ [cytoplasm] + Nitrite [cytoplasm]

190. Nitrate diffusion extracellular to periplasm
   Nitrate [extracellular] <-> Nitrate [periplasm]

191. nitrate transport in via proton symport, periplasmatic
   H+ [periplasm] + Nitrate [periplasm] -> H+ [cytoplasm] + Nitrate [cytoplasm]

192. O2 transport in via diffusion, periplasmatic
   O2 [periplasm] -> O2 [cytoplasm]

193. O2 diffusion extracellular to periplasm
   O2 [extracellular] <-> O2 [periplasm]

194. octadecanoate (n-C18:0) diffusion extracellular to periplasm
   octadecanoate (n-C18:0) [extracellular] <-> octadecanoate (n-C18:0) [periplasm]

195. Octadecanoate transport via proton symport, periplasmatic
   H+ [periplasm] + octadecanoate (n-C18:0) [periplasm] -> H+ [cytoplasm] + octadecanoate (n-C18:0) [cytoplasm]

196. Lead diffusion extracellular to periplasm
   Lead [extracellular] <-> Lead [periplasm]

197. Lead (Pb+2) ABC transporter, periplasmatic
   ATP [cytoplasm] + H2O [cytoplasm] + Lead [cytoplasm] -> ADP [cytoplasm] + H+ [cytoplasm] + Lead [periplasm] + phosphate [cytoplasm]

198. Protoheme diffusion extracellular to periplasm
   Protoheme [extracellular] <-> Protoheme [periplasm]

199. Heme transport via ABC system, periplasmatic
   ATP [cytoplasm] + H2O [cytoplasm] + Protoheme [periplasm] -> ADP [cytoplasm] + H+ [cytoplasm] + Protoheme [cytoplasm] + phosphate [cytoplasm]

200. L-phenylalanine diffusion extracellular to periplasm
   L-phenylalanine [extracellular] <-> L-phenylalanine [periplasm]

201. L-phenylalanine reversible transport via proton symport, periplasmatic
   H+ [periplasm] + L-phenylalanine [periplasm] <-> H+ [cytoplasm] + L-phenylalanine [cytoplasm]

202. phosphate transport via ABC system, periplasmatic
   ATP [cytoplasm] + H2O [cytoplasm] + phosphate [periplasm] -> ADP [cytoplasm] + H+ [cytoplasm] + 2 phosphate [cytoplasm]

203. Transport of Orthophosphate, periplasmatic
   H+ [periplasm] + phosphate [periplasm] <-> H+ [cytoplasm] + phosphate [cytoplasm]

204. hydrogenphosphate diffusion extracellular to periplasm
   phosphate [extracellular] <-> phosphate [periplasm]

205. (R)-Pantothenate diffusion extracellular to periplasm
   (R)-Pantothenate [extracellular] <-> (R)-Pantothenate [periplasm]

206. Pantothenate sodium symporter, periplasmatic
   Sodium [periplasm] + (R)-Pantothenate [periplasm] -> Sodium [cytoplasm] + (R)-Pantothenate [cytoplasm]

207. Diphosphate exporter, periplasmatic
   Diphosphate [cytoplasm] -> Diphosphate [periplasm]

208. Diphosphate diffusion extracellular to periplasm
   Diphosphate [extracellular] <-> Diphosphate [periplasm]

209. L-proline diffusion extracellular to periplasm
   L-proline [extracellular] <-> L-proline [periplasm]

210. proline transporter, periplasmatic
   Sodium [periplasm] + L-proline [periplasm] <-> Sodium [cytoplasm] + L-proline [cytoplasm]

211. Putrescine diffusion extracellular to periplasm
   Putrescine [extracellular] <-> Putrescine [periplasm]

212. Putrescine-ABC transport, periplasmatic, EC 3.6.3.31
   ATP [cytoplasm] + H2O [cytoplasm] + Putrescine [periplasm] -> ADP [cytoplasm] + H+ [cytoplasm] + phosphate [cytoplasm] + Putrescine [cytoplasm]

213. Raffinose diffusion extracellular to periplasm
   Raffinose [extracellular] <-> Raffinose [periplasm]

214. raffinose transport via ABC system (import), periplasmatic
   ATP [cytoplasm] + H2O [cytoplasm] + Raffinose [periplasm] -> ADP [cytoplasm] + H+ [cytoplasm] + phosphate [cytoplasm] + Raffinose [cytoplasm]

215. D-ribose diffusion extracellular to periplasm
   D-ribose [extracellular] <-> D-ribose [periplasm]

216. D-ribose transport via ABC system, periplasmatic, EC 3.6.3.17
   ATP [cytoplasm] + H2O [cytoplasm] + D-ribose [periplasm] -> ADP [cytoplasm] + H+ [cytoplasm] + phosphate [cytoplasm] + D-ribose [cytoplasm]

217. D-ribose transport out via ABC system, periplasmatic
   ATP [cytoplasm] + H2O [cytoplasm] + D-ribose [cytoplasm] -> ADP [cytoplasm] + H+ [cytoplasm] + phosphate [cytoplasm] + D-ribose [periplasm]

218. Salicin diffusion extracellular to periplasm
   Salicin [extracellular] <-> Salicin [periplasm]

219. salicin transport via PEP:Pyr PTS, periplasmatic
   Phosphoenolpyruvate [cytoplasm] + Salicin [periplasm] -> Pyruvate [cytoplasm] + Salicin 6-phosphate [cytoplasm]

220. D-glucitol diffusion extracellular to periplasm
   D-glucitol [extracellular] <-> D-glucitol [periplasm]

221. D sorbitol transport via PEPPyr PTS, periplasmatic
   Phosphoenolpyruvate [cytoplasm] + D-glucitol [periplasm] -> Pyruvate [cytoplasm] + D-Sorbitol 6-phosphate [cytoplasm]

222. L-serine diffusion extracellular to periplasm
   L-serine [extracellular] <-> L-serine [periplasm]

223. L-serine reversible transport via proton symport, periplasmatic
   H+ [periplasm] + L-serine [periplasm] <-> H+ [cytoplasm] + L-serine [cytoplasm]

224. Siroheme diffusion extracellular to periplasm
   Siroheme [extracellular] <-> Siroheme [periplasm]

225. Siroheme transport via ABC system, periplasmatic
   ATP [cytoplasm] + H2O [cytoplasm] + Siroheme [periplasm] -> ADP [cytoplasm] + H+ [cytoplasm] + phosphate [cytoplasm] + Siroheme [cytoplasm]

226. sulfate diffusion extracellular to periplasm
   sulfate [extracellular] <-> sulfate [periplasm]

227. sulfate transport in via proton symport, periplasmatic
   H+ [periplasm] + sulfate [periplasm] <-> H+ [cytoplasm] + sulfate [cytoplasm]

228. Spermidine diffusion extracellular to periplasm
   Spermidine [extracellular] <-> Spermidine [periplasm]

229. spermidine transport via ABC system, periplasmatic, EC 3.6.3.31
   ATP [cytoplasm] + H2O [cytoplasm] + Spermidine [periplasm] -> ADP [cytoplasm] + H+ [cytoplasm] + phosphate [cytoplasm] + Spermidine [cytoplasm]

230. starch, structure 1 (1,6-{7[1,4-Glc], 4[1,4-Glc]}) diffusion extracellular to periplasm
   starch, structure 1 (1,6-{7[1,4-Glc], 4[1,4-Glc]}) [extracellular] <-> starch, structure 1 (1,6-{7[1,4-Glc], 4[1,4-Glc]}) [periplasm]

231. starch, structure 2 (1,6-{2[1,4-Glc], [1,4-Glc]}) diffusion extracellular to periplasm
   starch, structure 2 (1,6-{2[1,4-Glc], [1,4-Glc]}) [extracellular] <-> starch, structure 2 (1,6-{2[1,4-Glc], [1,4-Glc]}) [periplasm]

232. Succinate diffusion extracellular to periplasm
   Succinate [extracellular] <-> Succinate [periplasm]

233. succinate transport via proton symport, periplasmatic
   H+ [periplasm] + Succinate [periplasm] <-> H+ [cytoplasm] + Succinate [cytoplasm]

234. Sucrose diffusion extracellular to periplasm
   Sucrose [extracellular] <-> Sucrose [periplasm]

235. sucrose transport via PEP:Pyr PTS, periplasmatic
   Phosphoenolpyruvate [cytoplasm] + Sucrose [periplasm] -> Pyruvate [cytoplasm] + Sucrose 6-phosphate [cytoplasm]

236. Thiamin diffusion extracellular to periplasm
   Thiamin [extracellular] <-> Thiamin [periplasm]

237. Thiamine Transport in via Proton Antiport, periplasmatic
   H+ [cytoplasm] + Thiamin [periplasm] <-> H+ [periplasm] + Thiamin [cytoplasm]

238. Trehalose diffusion extracellular to periplasm
   Trehalose [extracellular] <-> Trehalose [periplasm]

239. trehalose transport via PEP:Pyr PTS, periplasmatic, EC 2.7.1.69
   Phosphoenolpyruvate [cytoplasm] + Trehalose [periplasm] -> Pyruvate [cytoplasm] + alpha,alpha-Trehalose 6-phosphate [cytoplasm]

240. L-tryptophan diffusion extracellular to periplasm
   L-tryptophan [extracellular] <-> L-tryptophan [periplasm]

241. L-tryptophan reversible transport via proton symport, periplasmatic
   H+ [periplasm] + L-tryptophan [periplasm] <-> H+ [cytoplasm] + L-tryptophan [cytoplasm]

242. tetradecanoate (n-C14:0) diffusion extracellular to periplasm
   tetradecanoate (n-C14:0) [extracellular] <-> tetradecanoate (n-C14:0) [periplasm]

243. Tetradecanoate transport via proton symport, periplasmatic
   H+ [periplasm] + tetradecanoate (n-C14:0) [periplasm] -> H+ [cytoplasm] + tetradecanoate (n-C14:0) [cytoplasm]

244. L-tyrosine diffusion extracellular to periplasm
   L-tyrosine [extracellular] <-> L-tyrosine [periplasm]

245. L-tyrosine reversible transport via proton symport, periplasmatic
   H+ [periplasm] + L-tyrosine [periplasm] <-> H+ [cytoplasm] + L-tyrosine [cytoplasm]

246. uracil diffusion extracellular to periplasm
   uracil [extracellular] <-> uracil [periplasm]

247. uracil transport in via proton symport, periplasmatic
   H+ [periplasm] + uracil [periplasm] -> H+ [cytoplasm] + uracil [cytoplasm]

248. L-valine diffusion extracellular to periplasm
   L-valine [extracellular] <-> L-valine [periplasm]

249. L-valine transport via ABC system, periplasmatic
   ATP [cytoplasm] + H2O [cytoplasm] + L-valine [periplasm] -> ADP [cytoplasm] + H+ [cytoplasm] + phosphate [cytoplasm] + L-valine [cytoplasm]

250. L-valine reversible transport via proton symport, periplasmatic
   H+ [periplasm] + L-valine [periplasm] <-> H+ [cytoplasm] + L-valine [cytoplasm]

251. Xanthine diffusion extracellular to periplasm
   Xanthine [extracellular] <-> Xanthine [periplasm]

252. xanthine transport in via proton symport, periplasmatic
   H+ [periplasm] + Xanthine [periplasm] -> H+ [cytoplasm] + Xanthine [cytoplasm]

253. aldehydo-D-xylose diffusion extracellular to periplasm
   aldehydo-D-xylose [extracellular] <-> aldehydo-D-xylose [periplasm]

254. D-xylose transport via ABC system, periplasmatic
   ATP [cytoplasm] + H2O [cytoplasm] + aldehydo-D-xylose [periplasm] -> ADP [cytoplasm] + H+ [cytoplasm] + phosphate [cytoplasm] + aldehydo-D-xylose [cytoplasm]

255. D-Xylose Reversible Transport, periplasmatic
   aldehydo-D-xylose [periplasm] <-> aldehydo-D-xylose [cytoplasm]